Regulon: Peaxi162Scf00398g10011 targets (part 2 of 2)
Species: Petunia axillaris
Database: PlantRegMap
Method: promoter scan with the factor's binding motif, no further support

Genes with the motif in their promoter, continued:
Peaxi162Scf01216g00039, Peaxi162Scf01468g00004, Peaxi162Scf00564g00517, Peaxi162Scf00660g00118, Peaxi162Scf01100g00012, Peaxi162Scf00941g00014, Peaxi162Scf00074g01723, Peaxi162Scf00476g00718, Peaxi162Scf00365g00413, Peaxi162Scf00057g00317, Peaxi162Scf00003g02841, Peaxi162Scf00207g00023, Peaxi162Scf00672g00515, Peaxi162Scf00003g00013, Peaxi162Scf00038g01145, Peaxi162Scf00274g00033, Peaxi162Scf00047g01818, Peaxi162Scf00332g00773, Peaxi162Scf00565g00015, Peaxi162Scf00945g00005, Peaxi162Scf00438g00624, Peaxi162Scf00799g00516, Peaxi162Scf00079g01814, Peaxi162Scf00005g01610, Peaxi162Scf00185g00042,
Peaxi162Scf00228g00514, Peaxi162Scf00119g00073, Peaxi162Scf00352g00210, Peaxi162Scf00562g00002, Peaxi162Scf00583g00530, Peaxi162Scf00101g01522, Peaxi162Scf00101g01910, Peaxi162Scf00286g00335, Peaxi162Scf01514g00021, Peaxi162Scf00087g00044, Peaxi162Scf00372t00081, Peaxi162Scf00309g00013, Peaxi162Scf00047g00342, Peaxi162Scf01150g00022, Peaxi162Scf00038g00014, Peaxi162Scf00108g00115, Peaxi162Scf00526g00069, Peaxi162Scf00006g02616, Peaxi162Scf00017g02718, Peaxi162Scf00801g00726, Peaxi162Scf00293g00720, Peaxi162Scf00029g02413, Peaxi162Scf00390g00324, Peaxi162Scf00267g01017, Peaxi162Scf00224g00216,
Peaxi162Scf00104g01210, Peaxi162Scf01013g00127, Peaxi162Scf00546g00007, Peaxi162Scf00128g00134, Peaxi162Scf00347g00009, Peaxi162Scf00191g01212, Peaxi162Scf00175g00431, Peaxi162Scf00256g00817, Peaxi162Scf00266g00098, Peaxi162Scf00007g00023, Peaxi162Scf00091g00063, Peaxi162Scf00447g00091, Peaxi162Scf00218g00166, Peaxi162Scf00038g01028, Peaxi162Scf00258g00728, Peaxi162Scf00036g00321, Peaxi162Scf00125g00122, Peaxi162Scf00553g00521, Peaxi162Scf00218g00002, Peaxi162Scf00714g00427, Peaxi162Scf00006g01310, Peaxi162Scf00227g00915, Peaxi162Scf01569g00002, Peaxi162Scf00717g00001, Peaxi162Scf00296g00116,
Peaxi162Scf00763g00232, Peaxi162Scf00618g00022, Peaxi162Scf00274g00752, Peaxi162Scf00475g00029, Peaxi162Scf00454g10013, Peaxi162Scf00168g00312, Peaxi162Scf00952g00110, Peaxi162Scf00931g00022, Peaxi162Scf00024g00271, Peaxi162Scf00431g00076, Peaxi162Scf01087g00127, Peaxi162Scf01290g00214, Peaxi162Scf00672g00047, Peaxi162Scf00608g00008, Peaxi162Scf00372g01313, Peaxi162Scf00550g00052, Peaxi162Scf00764g00211, Peaxi162Scf00295g00075, Peaxi162Scf00017g01518, Peaxi162Scf00434g00727, Peaxi162Scf01514g00022, Peaxi162Scf00623g00007, Peaxi162Scf00032g03115, Peaxi162Scf00041g00229, Peaxi162Scf00930g00051,
Peaxi162Scf01312g00009, Peaxi162Scf00496g00075, Peaxi162Scf00119g00126, Peaxi162Scf00333g00512, Peaxi162Scf00084g00915, Peaxi162Scf00038g00519, Peaxi162Scf00095g01016, Peaxi162Scf00981g00420, Peaxi162Scf00213g01416, Peaxi162Scf00025g01319, Peaxi162Scf00535g00620, Peaxi162Scf00129g00742, Peaxi162Scf00314g00515, Peaxi162Scf00836g00037, Peaxi162Scf00074g00636, Peaxi162Scf00413g00088, Peaxi162Scf00172g00092, Peaxi162Scf00886g00026, Peaxi162Scf00201g00110, Peaxi162Scf00146g01316, Peaxi162Scf00377t00041, Peaxi162Scf00615g00523, Peaxi162Scf00039g00117, Peaxi162Scf01365g00027, Peaxi162Scf00916g00007,
Peaxi162Scf00222g00714, Peaxi162Scf00282g00128, Peaxi162Scf00544g01012, Peaxi162Scf00474g00732, Peaxi162Scf00136g02012, Peaxi162Scf00130g00520, Peaxi162Scf00201g00422, Peaxi162Scf00171g00243, Peaxi162Scf01060t00001, Peaxi162Scf00005g04713, Peaxi162Scf00938g00428, Peaxi162Scf00045g02114, Peaxi162Scf00189g00920, Peaxi162Scf00003g05358, Peaxi162Scf00454g00012, Peaxi162Scf00228g00059, Peaxi162Scf00015g00942, Peaxi162Scf00166g01215, Peaxi162Scf00394g00716, Peaxi162Scf00557g00071, Peaxi162Scf00314g00633, Peaxi162Scf00024g00041, Peaxi162Scf00047g00443, Peaxi162Scf00077g00109, Peaxi162Scf00367g00092,
Peaxi162Scf00274g00311, Peaxi162Scf00182g00009, Peaxi162Scf01350g00016, Peaxi162Scf00058g02410, Peaxi162Scf00088g00156, Peaxi162Scf03783g00001, Peaxi162Scf00755g00012, Peaxi162Scf00097g02011, Peaxi162Scf00038g02432, Peaxi162Scf00038g02329, Peaxi162Scf00493g00316, Peaxi162Scf00515g00128, Peaxi162Scf00723g00045, Peaxi162Scf00039g00429, Peaxi162Scf00493g00440, Peaxi162Scf00096g01526, Peaxi162Scf00026g00288, Peaxi162Scf01615g00010, Peaxi162Scf00047g00009, Peaxi162Scf00006g00191, Peaxi162Scf00003g00267, Peaxi162Scf00580g00419, Peaxi162Scf00141g01427, Peaxi162Scf00421g00071, Peaxi162Scf00003g00306,
Peaxi162Scf00527g00311, Peaxi162Scf00192g00836, Peaxi162Scf00259g00051, Peaxi162Scf00094g00116, Peaxi162Scf00384g00416, Peaxi162Scf01006g00315, Peaxi162Scf00169g01812, Peaxi162Scf00069g00003, Peaxi162Scf00033g00212, Peaxi162Scf00328g01215, Peaxi162Scf00130g00724, Peaxi162Scf00894g00027, Peaxi162Scf00096g00189, Peaxi162Scf00065g01522, Peaxi162Scf00670g00348, Peaxi162Scf00135g00213, Peaxi162Scf00781g00049, Peaxi162Scf00016g00211, Peaxi162Scf00011g01125, Peaxi162Scf00535g00046, Peaxi162Scf00439g00071, Peaxi162Scf00439g00091, Peaxi162Scf00140g01119, Peaxi162Scf00481g00330, Peaxi162Scf00401g00035,
Peaxi162Scf00171g00129, Peaxi162Scf00329g00939, Peaxi162Scf00883g00019, Peaxi162Scf00013g00938, Peaxi162Scf00486g00116, Peaxi162Scf00086g00432, Peaxi162Scf00394g00426, Peaxi162Scf00173g00520, Peaxi162Scf00474g00723, Peaxi162Scf00703g00210, Peaxi162Scf00585g00071, Peaxi162Scf00424g00032, Peaxi162Scf00479g00435, Peaxi162Scf00102g00521, Peaxi162Scf00498g00727, Peaxi162Scf00255g00006, Peaxi162Scf00136g01810, Peaxi162Scf00012g01926, Peaxi162Scf00038g01941, Peaxi162Scf00854g00110, Peaxi162Scf00209g00021, Peaxi162Scf01010g00010, Peaxi162Scf00441g00218, Peaxi162Scf00944g00154, Peaxi162Scf00002g00171,
Peaxi162Scf00011g00738, Peaxi162Scf00419g00024, Peaxi162Scf00085g01319, Peaxi162Scf00043g02713, Peaxi162Scf00981g00421, Peaxi162Scf00001g00185, Peaxi162Scf00340g00061, Peaxi162Scf00016t00221, Peaxi162Scf00451g00513, Peaxi162Scf00080g01411, Peaxi162Scf00020g00731, Peaxi162Scf00195g00124, Peaxi162Scf00959g00014, Peaxi162Scf00246g00023, Peaxi162Scf00111g01468, Peaxi162Scf00073g00173, Peaxi162Scf00780g00014, Peaxi162Scf00429g00714, Peaxi162Scf00284g00228, Peaxi162Scf00398g00720, Peaxi162Scf00003g00489, Peaxi162Scf00000g00812, Peaxi162Scf00258g00123, Peaxi162Scf00664g00033, Peaxi162Scf00522g00115,
Peaxi162Scf00394g00061, Peaxi162Scf00474g00018, Peaxi162Scf00359g00813, Peaxi162Scf01149g00113, Peaxi162Scf00566g00218, Peaxi162Scf00247g00063, Peaxi162Scf00130g00831, Peaxi162Scf01052g00031, Peaxi162Scf00736g00421, Peaxi162Scf00060g00176, Peaxi162Scf00304g00127, Peaxi162Scf00069g00117, Peaxi162Scf00531g00327, Peaxi162Scf00425g00036, Peaxi162Scf00013g00737, Peaxi162Scf00032g00077, Peaxi162Scf00367g00520, Peaxi162Scf00003g03027, Peaxi162Scf00684g00227, Peaxi162Scf00136g00622, Peaxi162Scf00752g00054, Peaxi162Scf00281g00313, Peaxi162Scf00249g00062, Peaxi162Scf00286g00649, Peaxi162Scf00067g01920,
Peaxi162Scf00328g00128, Peaxi162Scf00897g00114, Peaxi162Scf00611g00017, Peaxi162Scf00904g00460, Peaxi162Scf00395g00118, Peaxi162Scf00689g00336, Peaxi162Scf00129g01652, Peaxi162Scf00900g00110, Peaxi162Scf00205g01217, Peaxi162Scf00783g00018, Peaxi162Scf00311g01110, Peaxi162Scf00025g02825, Peaxi162Scf00002g00093, Peaxi162Scf00766g00210, Peaxi162Scf00833g00010, Peaxi162Scf00794g00315, Peaxi162Scf00207g01631, Peaxi162Scf00486g00096, Peaxi162Scf00527g00017, Peaxi162Scf00038g00918, Peaxi162Scf00075g01235, Peaxi162Scf00152t00011, Peaxi162Scf00016g00739, Peaxi162Scf00089g01230, Peaxi162Scf00384g00081,
Peaxi162Scf00268g01418, Peaxi162Scf00038g01624, Peaxi162Scf01560g00004, Peaxi162Scf00235g00321, Peaxi162Scf00004g02916, Peaxi162Scf00263g00417, Peaxi162Scf00463g00017, Peaxi162Scf00021g01719, Peaxi162Scf01149g00213, Peaxi162Scf00818g00017, Peaxi162Scf00195g00099, Peaxi162Scf00504g00017, Peaxi162Scf00064g01525, Peaxi162Scf00039g01122, Peaxi162Scf00523g00013, Peaxi162Scf00519g00314, Peaxi162Scf00028g00419, Peaxi162Scf00360g00917, Peaxi162Scf00111g00533, Peaxi162Scf00582g00019, Peaxi162Scf00254g00512, Peaxi162Scf00129g00635, Peaxi162Scf00768g00516, Peaxi162Scf01208g00145, Peaxi162Scf00498g00525,
Peaxi162Scf00299g00636, Peaxi162Scf00027g00254, Peaxi162Scf00335g00098, Peaxi162Scf00102g00927, Peaxi162Scf00208g00027, Peaxi162Scf01604g00117, Peaxi162Scf00079g00211, Peaxi162Scf00328g00117, Peaxi162Scf00287g01315, Peaxi162Scf01039g00134, Peaxi162Scf00169g00159, Peaxi162Scf00641g00318, Peaxi162Scf00323g00620, Peaxi162Scf00486t00071, Peaxi162Scf00089g01132, Peaxi162Scf01105g00015, Peaxi162Scf00595g00423, Peaxi162Scf00011g00742, Peaxi162Scf00450g00514, Peaxi162Scf00262g00025, Peaxi162Scf00034g00147, Peaxi162Scf00687g00048, Peaxi162Scf00832g10019, Peaxi162Scf00243g00151, Peaxi162Scf00362g00411,
Peaxi162Scf00038g01151, Peaxi162Scf00554g00067, Peaxi162Scf00075g00009, Peaxi162Scf00893g00013, Peaxi162Scf00003g02043, Peaxi162Scf00454g00225, Peaxi162Scf00798g00027, Peaxi162Scf01221g00001, Peaxi162Scf00188g00134, Peaxi162Scf01181g00019, Peaxi162Scf00017g02829, Peaxi162Scf00157g00141, Peaxi162Scf00321g00216, Peaxi162Scf00043g00132, Peaxi162Scf00047g01324, Peaxi162Scf00254g00518, Peaxi162Scf00517g00029, Peaxi162Scf03709g00004, Peaxi162Scf01261g00126, Peaxi162Scf01029g00016, Peaxi162Scf00078g01124, Peaxi162Scf00102g00169, Peaxi162Scf00309g00620, Peaxi162Scf00361g00612, Peaxi162Scf00038g01951,
Peaxi162Scf01517g00015, Peaxi162Scf00139g00098, Peaxi162Scf00130g00923, Peaxi162Scf00831g00213, Peaxi162Scf00139g01321, Peaxi162Scf00009g00521, Peaxi162Scf01256g00011, Peaxi162Scf00141g01436, Peaxi162Scf00036g00915, Peaxi162Scf01174g00006, Peaxi162Scf00211g00111, Peaxi162Scf00011g00744, Peaxi162Scf01013g00123, Peaxi162Scf00912g00125, Peaxi162Scf00021g00205, Peaxi162Scf00003g00145, Peaxi162Scf00651g00114, Peaxi162Scf00863g00003, Peaxi162Scf00013g00627, Peaxi162Scf00890g00113, Peaxi162Scf00928g00025, Peaxi162Scf00906g00213, Peaxi162Scf00877g00139, Peaxi162Scf00314g00720, Peaxi162Scf02095g00013,
Peaxi162Scf00010g00517, Peaxi162Scf00002g00419, Peaxi162Scf00001g00054, Peaxi162Scf00672g00077, Peaxi162Scf00360g00103, Peaxi162Scf00571g00529, Peaxi162Scf00065g00077, Peaxi162Scf00160g01764, Peaxi162Scf00121g00210, Peaxi162Scf00450g00866, Peaxi162Scf00451g00014, Peaxi162Scf00454g00414, Peaxi162Scf00089g00145, Peaxi162Scf00770g00037, Peaxi162Scf00102g01343, Peaxi162Scf00152g00131, Peaxi162Scf01066g00011, Peaxi162Scf00264g00117, Peaxi162Scf00252g00221, Peaxi162Scf00469g00138, Peaxi162Scf00073g00133, Peaxi162Scf00174g00062, Peaxi162Scf00918g00026, Peaxi162Scf00167g01121, Peaxi162Scf00876g00114,
Peaxi162Scf00072g01014, Peaxi162Scf00080g01217, Peaxi162Scf00530g00063, Peaxi162Scf00042g00273, Peaxi162Scf00390g00828, Peaxi162Scf00045g00722, Peaxi162Scf00235g00418, Peaxi162Scf00646g00319, Peaxi162Scf00197g00015, Peaxi162Scf00103g00811, Peaxi162Scf00232g00045, Peaxi162Scf00601t00001, Peaxi162Scf00546g00021, Peaxi162Scf00517g00062, Peaxi162Scf00015g00525, Peaxi162Scf00585g00513, Peaxi162Scf00188g01019, Peaxi162Scf00153g00815, Peaxi162Scf00360g00097, Peaxi162Scf00290g00111, Peaxi162Scf00694g00430, Peaxi162Scf00062g01417, Peaxi162Scf00230g01011, Peaxi162Scf00146g01127, Peaxi162Scf00074g00624,
Peaxi162Scf01276g00037, Peaxi162Scf00474g00610, Peaxi162Scf00065g01533, Peaxi162Scf00003g00473, Peaxi162Scf00271g00832, Peaxi162Scf00062g00930, Peaxi162Scf00259g00126, Peaxi162Scf01012g00242, Peaxi162Scf00447g00114, Peaxi162Scf00195g00010, Peaxi162Scf00481g00619, Peaxi162Scf00110g01214, Peaxi162Scf00131g01118, Peaxi162Scf00919g00310, Peaxi162Scf00218g00714, Peaxi162Scf00068g01814, Peaxi162Scf00008g03911, Peaxi162Scf00020g01526, Peaxi162Scf00002g00492, Peaxi162Scf00011g00092, Peaxi162Scf00025g02432, Peaxi162Scf00594g00311, Peaxi162Scf00007g01226, Peaxi162Scf00441g00216, Peaxi162Scf00527g00039,
Peaxi162Scf00252g00226, Peaxi162Scf00218g00178, Peaxi162Scf00374g00418, Peaxi162Scf01175g00017, Peaxi162Scf00765g00313, Peaxi162Scf00074g01920, Peaxi162Scf00390g00086, Peaxi162Scf00272g00061, Peaxi162Scf00016g03243, Peaxi162Scf09064g00003, Peaxi162Scf00611g00324, Peaxi162Scf00033g00415, Peaxi162Scf02113g00015, Peaxi162Scf00390g00329, Peaxi162Scf00673g00021, Peaxi162Scf00035g02520, Peaxi162Scf00793g00345, Peaxi162Scf01052g00213, Peaxi162Scf00390g00722, Peaxi162Scf00091g01713, Peaxi162Scf00001g00029, Peaxi162Scf00342g00025, Peaxi162Scf00128g00553, Peaxi162Scf00282g00133, Peaxi162Scf00006g00715,
Peaxi162Scf00449g00023, Peaxi162Scf00701g00211, Peaxi162Scf00652g00215, Peaxi162Scf00231g00915, Peaxi162Scf00007g02858, Peaxi162Scf00003t00282, Peaxi162Scf00811g00334, Peaxi162Scf00160g01620, Peaxi162Scf00026g00014, Peaxi162Scf00003t00241, Peaxi162Scf00003g04832, Peaxi162Scf01161g00322, Peaxi162Scf00151g00610, Peaxi162Scf01090g00004, Peaxi162Scf00450g00736, Peaxi162Scf00445g00102, Peaxi162Scf00211g00128, Peaxi162Scf00457g00052, Peaxi162Scf00153g00091, Peaxi162Scf00096g01714, Peaxi162Scf00045g02430, Peaxi162Scf00284g01051, Peaxi162Scf00760g00218, Peaxi162Scf00003g03239, Peaxi162Scf00015g02216,
Peaxi162Scf00013g01518, Peaxi162Scf00540g00011, Peaxi162Scf00376g00211, Peaxi162Scf01056g00029, Peaxi162Scf00505g00045, Peaxi162Scf00399g00519, Peaxi162Scf00065g00002, Peaxi162Scf00546g00118, Peaxi162Scf00763g00229, Peaxi162Scf00848g00224, Peaxi162Scf00418g00009, Peaxi162Scf00362g00335, Peaxi162Scf00027g02110, Peaxi162Scf00469g00019, Peaxi162Scf00476g00627, Peaxi162Scf01424g00013, Peaxi162Scf00658g00212, Peaxi162Scf00048g00195, Peaxi162Scf00490g00019, Peaxi162Scf00294g00006, Peaxi162Scf00128g01335, Peaxi162Scf01023g00009, Peaxi162Scf00104g00216, Peaxi162Scf00463g00215, Peaxi162Scf00000g00365,
Peaxi162Scf00404g00021, Peaxi162Scf00171g00619, Peaxi162Scf00003g02544, Peaxi162Scf00060g00124, Peaxi162Scf00038g00247, Peaxi162Scf00151g00313, Peaxi162Scf00447g00119, Peaxi162Scf00825g00424, Peaxi162Scf00073g01310, Peaxi162Scf00529g00005, Peaxi162Scf00405g01311, Peaxi162Scf01517g00013, Peaxi162Scf00719g00053, Peaxi162Scf00001g34002, Peaxi162Scf00194g01010, Peaxi162Scf00055t00061, Peaxi162Scf00061g00915, Peaxi162Scf00008g00465, Peaxi162Scf00500g00714, Peaxi162Scf00013g00132, Peaxi162Scf00262g00044, Peaxi162Scf00192g01212, Peaxi162Scf00038g02656, Peaxi162Scf00049g02514, Peaxi162Scf00942g00021,
Peaxi162Scf00037g00122, Peaxi162Scf00152g01537, Peaxi162Scf00146g00111, Peaxi162Scf00286t00001, Peaxi162Scf00011g00188, Peaxi162Scf00194t00061, Peaxi162Scf00037g00237, Peaxi162Scf00205g00928, Peaxi162Scf00045g02427, Peaxi162Scf00944g00011, Peaxi162Scf00045g01447, Peaxi162Scf00305g01119, Peaxi162Scf00299g00844, Peaxi162Scf01035g00113, Peaxi162Scf00954g00006, Peaxi162Scf00569g00525, Peaxi162Scf01528t00001, Peaxi162Scf00057g00623, Peaxi162Scf00361g00712, Peaxi162Scf00062g00128, Peaxi162Scf00007g02412, Peaxi162Scf00165g00015, Peaxi162Scf00095g00411, Peaxi162Scf00959g00414, Peaxi162Scf00073t00011,
Peaxi162Scf00153g00138, Peaxi162Scf00253g01319, Peaxi162Scf00700g00142, Peaxi162Scf00037g00333, Peaxi162Scf01305g00012, Peaxi162Scf00004g02410, Peaxi162Scf00039g00093, Peaxi162Scf00167g00017, Peaxi162Scf00300g00064, Peaxi162Scf00231g01116, Peaxi162Scf00331g00314, Peaxi162Scf00011g01628, Peaxi162Scf00074g00363, Peaxi162Scf00066g01127, Peaxi162Scf00359g10124, Peaxi162Scf00076g00824, Peaxi162Scf00553g00052, Peaxi162Scf00417g01337, Peaxi162Scf00092g00620, Peaxi162Scf00549g00022, Peaxi162Scf00017g00614, Peaxi162Scf00102g01512, Peaxi162Scf00186g01312, Peaxi162Scf00145g00117, Peaxi162Scf00074g00117,
Peaxi162Scf00004g02316, Peaxi162Scf00445g00068, Peaxi162Scf00420g00847, Peaxi162Scf01313g00119, Peaxi162Scf00047g00845, Peaxi162Scf00177g00417, Peaxi162Scf00592g00464, Peaxi162Scf00232g00076, Peaxi162Scf00820g00117, Peaxi162Scf00378g00416, Peaxi162Scf00001g04617, Peaxi162Scf00456t00002, Peaxi162Scf00102g01432, Peaxi162Scf00100g00147, Peaxi162Scf00518g00512, Peaxi162Scf00087g00012, Peaxi162Scf00083g01926, Peaxi162Scf00776g00003, Peaxi162Scf00007g02826, Peaxi162Scf00011g01534, Peaxi162Scf00486g00089, Peaxi162Scf00689g00016, Peaxi162Scf00581g00021, Peaxi162Scf01058g00153, Peaxi162Scf00626g00616,
Peaxi162Scf01195g00005, Peaxi162Scf01087g00015, Peaxi162Scf00347g00020, Peaxi162Scf00073g00231, Peaxi162Scf00086g00125, Peaxi162Scf01026g00243, Peaxi162Scf00138g00091, Peaxi162Scf02754g00120, Peaxi162Scf00760g00025, Peaxi162Scf00803g00219, Peaxi162Scf00366g00011, Peaxi162Scf00109g00411, Peaxi162Scf00559g00213, Peaxi162Scf00152g00734, Peaxi162Scf00926g00514, Peaxi162Scf00610g00313, Peaxi162Scf00825g00235, Peaxi162Scf00058g00026, Peaxi162Scf00445g00073, Peaxi162Scf01571g00003, Peaxi162Scf00001g00525, Peaxi162Scf00362g00257, Peaxi162Scf00027g02616, Peaxi162Scf00119g01015, Peaxi162Scf00912g00144,
Peaxi162Scf00683g00328, Peaxi162Scf00412g00086, Peaxi162Scf00557t00031, Peaxi162Scf00174g01623, Peaxi162Scf00103g01918, Peaxi162Scf00170g00816, Peaxi162Scf01514g00025, Peaxi162Scf00450g00316, Peaxi162Scf00071g00429, Peaxi162Scf01096g00005, Peaxi162Scf00216g00027, Peaxi162Scf00287g00196, Peaxi162Scf00085g00045, Peaxi162Scf00298g00054, Peaxi162Scf00158g00165, Peaxi162Scf00915g00122, Peaxi162Scf01220g00002, Peaxi162Scf00010g00351, Peaxi162Scf00585g00061, Peaxi162Scf01216g00030, Peaxi162Scf01052g00324, Peaxi162Scf00017g02823, Peaxi162Scf00745g00841, Peaxi162Scf00013g00937, Peaxi162Scf00075g01420,
Peaxi162Scf00002g00534, Peaxi162Scf00192g00613, Peaxi162Scf00691g00518, Peaxi162Scf00583g00111, Peaxi162Scf00094g01120, Peaxi162Scf00270g00077, Peaxi162Scf00416g00117, Peaxi162Scf00074g01024, Peaxi162Scf00017g02219, Peaxi162Scf00227g00720, Peaxi162Scf00860g00429, Peaxi162Scf00094g01715, Peaxi162Scf00820g00016, Peaxi162Scf00027g02615, Peaxi162Scf00163g00009, Peaxi162Scf00128g00443, Peaxi162Scf00406g00046, Peaxi162Scf00007g00237, Peaxi162Scf00009g00426, Peaxi162Scf00126g00418, Peaxi162Scf00014g00091, Peaxi162Scf00005g02811, Peaxi162Scf00038g02436, Peaxi162Scf00141g01026, Peaxi162Scf00815g00357,
Peaxi162Scf00168g01520, Peaxi162Scf00860g00047, Peaxi162Scf00011g01619, Peaxi162Scf00057g00011, Peaxi162Scf00001g00026, Peaxi162Scf00672g00611, Peaxi162Scf00017g03286, Peaxi162Scf01475g00015, Peaxi162Scf00102g01140, Peaxi162Scf00001g00429, Peaxi162Scf00082g01311, Peaxi162Scf00132g00521, Peaxi162Scf00003g00245, Peaxi162Scf00544g00922, Peaxi162Scf00038g00222, Peaxi162Scf00059g00919, Peaxi162Scf00527g00718, Peaxi162Scf00128g01112, Peaxi162Scf00037g01417, Peaxi162Scf00348g00057, Peaxi162Scf01860g00003, Peaxi162Scf00931g00036, Peaxi162Scf00939g00215, Peaxi162Scf00116g00214, Peaxi162Scf00076g00929,
Peaxi162Scf00392g00518, Peaxi162Scf00247g00005, Peaxi162Scf00226g00013, Peaxi162Scf00201g10021, Peaxi162Scf00078g00121, Peaxi162Scf00535g00733, Peaxi162Scf00082g10217, Peaxi162Scf00526g00821, Peaxi162Scf00249g00068, Peaxi162Scf00638g00416, Peaxi162Scf00198g00217, Peaxi162Scf00129g00042, Peaxi162Scf00620g00121, Peaxi162Scf00253g01410, Peaxi162Scf00592g00451, Peaxi162Scf01163g00119, Peaxi162Scf00597g00079, Peaxi162Scf00073g01724, Peaxi162Scf00814g00225, Peaxi162Scf00071g00088, Peaxi162Scf00285g00214, Peaxi162Scf00688g00223, Peaxi162Scf00004g04520, Peaxi162Scf00362g00721, Peaxi162Scf00311g00081,
Peaxi162Scf00364g00025, Peaxi162Scf00938t00013, Peaxi162Scf00953g00032, Peaxi162Scf00001g00402, Peaxi162Scf01240g00006, Peaxi162Scf00870g00003, Peaxi162Scf00488g00924, Peaxi162Scf00015g02810, Peaxi162Scf00047g00729, Peaxi162Scf00880g00321, Peaxi162Scf00267g00138, Peaxi162Scf00314g00229, Peaxi162Scf00055g00202, Peaxi162Scf00021g01312, Peaxi162Scf00192g01018, Peaxi162Scf01035g00011, Peaxi162Scf00020g00718, Peaxi162Scf00259g00213, Peaxi162Scf00064g00130, Peaxi162Scf00832g00324, Peaxi162Scf00139g00013, Peaxi162Scf00549g00023, Peaxi162Scf00791g00422, Peaxi162Scf00266g00081, Peaxi162Scf00027g02811,
Peaxi162Scf00226g00716, Peaxi162Scf00295g00510, Peaxi162Scf00159g00034, Peaxi162Scf00420g00566, Peaxi162Scf00259g00710, Peaxi162Scf00045t00001, Peaxi162Scf00003g01123, Peaxi162Scf00325g00004, Peaxi162Scf00597g00826, Peaxi162Scf01211g00140, Peaxi162Scf00068g02117, Peaxi162Scf00015g02916, Peaxi162Scf00003g03522, Peaxi162Scf00784g00044, Peaxi162Scf00013g03227, Peaxi162Scf00328g00015, Peaxi162Scf00345g00022, Peaxi162Scf00224g00118, Peaxi162Scf00209g00516, Peaxi162Scf00178g00067, Peaxi162Scf00146g00068, Peaxi162Scf00045g01932, Peaxi162Scf00462g00071, Peaxi162Scf00194g00630, Peaxi162Scf00034g00202,
Peaxi162Scf00205g01127, Peaxi162Scf00075g01629, Peaxi162Scf00062g00418, Peaxi162Scf00450g00075, Peaxi162Scf00360g00813, Peaxi162Scf00776g00227, Peaxi162Scf00062g00716, Peaxi162Scf00180g00216, Peaxi162Scf02754g10013, Peaxi162Scf01021g00126, Peaxi162Scf00166g00046, Peaxi162Scf00475g00114, Peaxi162Scf00825g00231, Peaxi162Scf00929g00711, Peaxi162Scf00964g00160, Peaxi162Scf00045g00131, Peaxi162Scf00016g00732, Peaxi162Scf00198g00411, Peaxi162Scf01060g00139, Peaxi162Scf00517g00513, Peaxi162Scf00017g02115, Peaxi162Scf01969g00020, Peaxi162Scf00088g01321, Peaxi162Scf00954g00116, Peaxi162Scf00137g00121,
Peaxi162Scf00129t00122, Peaxi162Scf00002g05421, Peaxi162Scf00084g00314, Peaxi162Scf00366g00029, Peaxi162Scf00245g00117, Peaxi162Scf00041g01424, Peaxi162Scf00993g00338, Peaxi162Scf00048g00194, Peaxi162Scf00528g00119, Peaxi162Scf00362g00137, Peaxi162Scf00051g00621, Peaxi162Scf00004g03211, Peaxi162Scf00852g00613, Peaxi162Scf00005g04417, Peaxi162Scf00803g00528, Peaxi162Scf00074g01618, Peaxi162Scf00402g00013, Peaxi162Scf00092g00082, Peaxi162Scf00353g00001, Peaxi162Scf00314g00838, Peaxi162Scf00299g00549, Peaxi162Scf00200g00051, Peaxi162Scf00658g00842, Peaxi162Scf00016g00832, Peaxi162Scf00309g00812,
Peaxi162Scf01416g00119, Peaxi162Scf00160g00719, Peaxi162Scf00740g00002, Peaxi162Scf00050g02227, Peaxi162Scf00170g00413, Peaxi162Scf00392g00414, Peaxi162Scf00177g00124, Peaxi162Scf00420g00913, Peaxi162Scf00009g02317, Peaxi162Scf00103g00144, Peaxi162Scf00452g00844, Peaxi162Scf00109g00034, Peaxi162Scf00525g00819, Peaxi162Scf01089g00028, Peaxi162Scf00359g00324, Peaxi162Scf00128g01130, Peaxi162Scf00118g01314, Peaxi162Scf02029g00014, Peaxi162Scf00574g00925, Peaxi162Scf00391g00710, Peaxi162Scf00904g00217, Peaxi162Scf00211g00232, Peaxi162Scf00244g01418, Peaxi162Scf00073g01924, Peaxi162Scf00623g00518,
Peaxi162Scf01270g00119, Peaxi162Scf00025g00263, Peaxi162Scf00209g00937, Peaxi162Scf00074g01735, Peaxi162Scf03254g00010, Peaxi162Scf00354g00225, Peaxi162Scf00128g00033, Peaxi162Scf00384g00211, Peaxi162Scf00090g02114, Peaxi162Scf01550g00011, Peaxi162Scf00095g00413, Peaxi162Scf00003g00107, Peaxi162Scf00194g00519, Peaxi162Scf00232g00041, Peaxi162Scf00003g03238, Peaxi162Scf00263g00227, Peaxi162Scf00795g00018, Peaxi162Scf00222g00823, Peaxi162Scf00016g10154, Peaxi162Scf00016g02810, Peaxi162Scf00451g00425, Peaxi162Scf00064g00629, Peaxi162Scf00209g00714, Peaxi162Scf00535g00738, Peaxi162Scf00825g00416,
Peaxi162Scf00152t00141, Peaxi162Scf00480g00815, Peaxi162Scf00121g02441, Peaxi162Scf00763g00326, Peaxi162Scf00770g00115, Peaxi162Scf00987g00215, Peaxi162Scf00527g00063, Peaxi162Scf00486g00311, Peaxi162Scf00377g00210, Peaxi162Scf00052g01813, Peaxi162Scf00005g00006, Peaxi162Scf00400g00039, Peaxi162Scf00157g00065, Peaxi162Scf00362g00025, Peaxi162Scf00413g00061, Peaxi162Scf01054g00016, Peaxi162Scf00026g00187, Peaxi162Scf00616g00316, Peaxi162Scf00429g00211, Peaxi162Scf00344g00199, Peaxi162Scf00173g00511, Peaxi162Scf00651t00062, Peaxi162Scf00585g00028, Peaxi162Scf01447t00001, Peaxi162Scf00589g00417,
Peaxi162Scf00164g00613, Peaxi162Scf00688g00427, Peaxi162Scf00008g00438, Peaxi162Scf00439g00064, Peaxi162Scf00216g01426, Peaxi162Scf00774g00022, Peaxi162Scf00740g00417, Peaxi162Scf00171g00094, Peaxi162Scf00067g01926, Peaxi162Scf00647g00014, Peaxi162Scf00152g00111, Peaxi162Scf00088g00077, Peaxi162Scf00294g01013, Peaxi162Scf00538g00530, Peaxi162Scf00380g00314, Peaxi162Scf00104g01921, Peaxi162Scf00016g00161, Peaxi162Scf00775g00022, Peaxi162Scf00736g00011, Peaxi162Scf00377g00074, Peaxi162Scf00058g00049, Peaxi162Scf00103g00097, Peaxi162Scf00231t00051, Peaxi162Scf00548g00659, Peaxi162Scf00192g01612,
Peaxi162Scf00066g01518, Peaxi162Scf00360g00101, Peaxi162Scf00049g02410, Peaxi162Scf00620g00814, Peaxi162Scf00081g01710, Peaxi162Scf01044g00227, Peaxi162Scf00050g00628, Peaxi162Scf00076g00920, Peaxi162Scf00463g10014, Peaxi162Scf00001g00412, Peaxi162Scf00365g00112, Peaxi162Scf00336g01714, Peaxi162Scf00016g01742, Peaxi162Scf00663g00320, Peaxi162Scf00207g01035, Peaxi162Scf00744g00039, Peaxi162Scf00254g00105, Peaxi162Scf00938g00118, Peaxi162Scf00287g00124, Peaxi162Scf00231g00029, Peaxi162Scf00689g00017, Peaxi162Scf00340g00812, Peaxi162Scf00442g00710, Peaxi162Scf00681g00022, Peaxi162Scf00786g00324,
Peaxi162Scf00078g00422, Peaxi162Scf00089g00174, Peaxi162Scf00357g00013, Peaxi162Scf00527g00719, Peaxi162Scf00021g00524, Peaxi162Scf00420g00243, Peaxi162Scf01026g00258, Peaxi162Scf00074g00092, Peaxi162Scf02754g10014, Peaxi162Scf00231g00251, Peaxi162Scf00222g00238, Peaxi162Scf00229g01114, Peaxi162Scf00314g00744, Peaxi162Scf01073g00115, Peaxi162Scf00021g00922, Peaxi162Scf00156g01012, Peaxi162Scf02133g00022, Peaxi162Scf00477g00214, Peaxi162Scf00329g00929, Peaxi162Scf00066g00613, Peaxi162Scf00080g01212, Peaxi162Scf00235g00010, Peaxi162Scf00645g00018, Peaxi162Scf00156g00620, Peaxi162Scf00129g10129,
Peaxi162Scf00684g00326, Peaxi162Scf00167g01124, Peaxi162Scf00516g00333, Peaxi162Scf00827g00032, Peaxi162Scf00000g00676, Peaxi162Scf00946g00028, Peaxi162Scf00137g00313, Peaxi162Scf00088g01023
